7,8-dihydroneopterin triphosphate biosynthesis in Flavobacterium amnicola

Class: Cofactor biosynthesis. Proteins placed by automatic annotation (unreviewed entries).

Sub-pathway: 7,8-dihydroneopterin triphosphate from GTP
Step 1 of 1: GTP cyclohydrolase I (EC 3.5.4.16). Genes: folE (EQG63_11335, A0A4Q1K0J0)
  GTP + H2O = 7,8-dihydroneopterin 3'-triphosphate + formate + H(+) [RHEA:17473]
